(R)-pantothenate biosynthesis in Pseudomonas flexibilis

Class: Cofactor biosynthesis. Proteins placed by automatic annotation (unreviewed entries).

Sub-pathway: (R)-pantoate from 3-methyl-2-oxobutanoate
Step 1 of 2: 3-methyl-2-oxobutanoate hydroxymethyltransferase (EC 2.1.2.11). Genes: panB (PT85_08110, A0A0B3BWC9)
  (6R)-5,10-methylene-5,6,7,8-tetrahydrofolate + 3-methyl-2-oxobutanoate + H2O = 2-dehydropantoate + (6S)-5,6,7,8-tetrahydrofolate [RHEA:11824]
Step 2 of 2: 2-dehydropantoate 2-reductase (EC 1.1.1.169). Genes: PT85_08725 (A0A0B3BWP7)
  (R)-pantoate + NADP(+) = 2-dehydropantoate + NADPH + H(+) [RHEA:16233]

Sub-pathway: beta-alanine from L-aspartate
Step 1 of 1: aspartate 1-decarboxylase (EC 4.1.1.11). Genes: panD (PT85_08120, A0A0B3BVA2)
  L-aspartate + H(+) = beta-alanine + CO2 [RHEA:19497]

Sub-pathway: (R)-pantothenate from (R)-pantoate and beta-alanine
Step 1 of 1: pantoate--beta-alanine ligase (AMP-forming) (EC 6.3.2.1). Genes: panC (PT85_08115, A0A0B3BQX2)
  (R)-pantoate + beta-alanine + ATP = (R)-pantothenate + AMP + diphosphate + H(+) [RHEA:10912]
